Solute transport > primary active transport > V-type ATPase complex
Brassica napus, MapMan bin assignment (PLAZA 5.0)

Identifier: 24.1.1
Parent bin: Solute transport > primary active transport
Child terms with annotated genes: Solute transport > primary active transport > V-type ATPase complex > membrane V0 subcomplex (63); Solute transport > primary active transport > V-type ATPase complex > peripheral V1 subcomplex (66); Solute transport > primary active transport > V-type ATPase complex > assembly factor (VMA21) (6)

Solute transport > primary active transport > V-type ATPase complex > membrane V0 subcomplex (63):
- A01p00200
- A01p03780
- A01p05870
- A01p17980
- A02p09760
- A02p36010
- A03p14150
- A03p26340
- A03p45870
- A03p56890
- A03p61380
- A03p61470
- A03p63110
- A04p16130
- A04p21630
- A06p16120
- A06p40400
- A06p48830
- A07p16140
- A07p19080
- A08p16610
- A08p18150
- A08p20740
- A08p23620
- A08p23860
- A08p23930
- A08p29610
- A09p03760
- A09p58270
- C01p00190
- C01p00300
- C01p04060
- C01p06490
- C01p12610
- C01p22800
- C02p16290
- C02p19180
- C02p54850
- C03p31570
- C03p52600
- C03p57240
- C03p77420
- C03p77570
- C03p85500
- C03p87310
- C04p22780
- C04p29520
- C04p50610
- C04p57740
- C05p18460
- C05p50880
- C06p11040
- C07p23490
- C07p37650
- C07p47220
- C07p55180
- C07p59250
- C07p60740
- C07p63490
- C08p09920
- C08p19800
- C08p41560
- C09p03950

Solute transport > primary active transport > V-type ATPase complex > peripheral V1 subcomplex (66):
A03p56330, C01p18910, A09p14910, A07p09800, A01p17210, A07p44070, C07p53020, A07p15860, C01p21540, A06p16360, C02p39240, C07p15060, C07p54570, A08p17030, A03p30970, C08p20050, C08p34060, A07p24300, C09p35560, A09p51280, A01p04260, C06p49940, C03p85940, C05p10440, A03p32570,
C03p39650, C05p29610, C07p23150, C06p52800, A09p35860, C05p18790, A09p02050, C09p75180, A07p41520, C02p41890, C06p30350, A04p02390, A08p22000, C02p56920, A09p63580, C01p04650, A01p15040, C02p36070, C07p60210, A03p54680, C09p18030, C06p07650, C07p01320, C06p25680, A09p28060,
C04p33790, BNapus_Darmor_BZH_scaffold_133p00080, C08p15700, A02p26360, A07p27430, A03p29120, A06p08830, C03p35370, C03p37740, C08p47080, A08p32590, A03p62660, C09p02140, A02p22410, A05p44590, C08p33730

Solute transport > primary active transport > V-type ATPase complex > assembly factor (VMA21) (6):
A05p13810, C04p60870, C04p18180, A03p17850, C03p20920, A04p24140
